A KEGG organism pathway
Organism: Rubrivivax gelatinosus (Prokaryotes > Bacteria > Betaproteobacteria > Rubrivivax)
Derived from the reference map by orthology, which does not show that the pathway is active here.

Reactions:
Phenylacetic acid => Phenylacetyl-CoA. ATP + Phenylacetic acid + CoA <=> AMP + Diphosphate + Phenylacetyl-CoA (R02539, EC 6.2.1.30). Catalysed by phenylacetate-CoA ligase: paaK (RGE_20930).
5-Carboxy-2-pentenoyl-CoA => (3S)-3-Hydroxyadipyl-CoA. 5-Carboxy-2-pentenoyl-CoA + H2O <=> (3S)-3-Hydroxyadipyl-CoA (R06942, EC 4.2.1.17). Catalysed by enoyl-CoA hydratase: paaG (RGE_41620).
(3S)-3-Hydroxyadipyl-CoA => 3-Oxoadipyl-CoA. (3S)-3-Hydroxyadipyl-CoA + NAD+ <=> 3-Oxoadipyl-CoA + NADH + H+ (R06941, EC 1.1.1.157). Catalysed by 3-hydroxybutyryl-CoA dehydrogenase: paaH (RGE_01500).
Phenylpyruvate <=> L-Phenylalanine. L-Phenylalanine + 2-Oxoglutarate <=> Phenylpyruvate + L-Glutamate (R00694, EC 2.6.1.1, 2.6.1.57, 2.6.1.9). Catalysed by aspartate aminotransferase: RGE_30830; histidinol-phosphate aminotransferase: hisC (RGE_08600), hisC (RGE_25530), RGE_28890; aromatic-amino-acid transaminase: tyrB (RGE_01740), RGE_15380.
D-Phenylalanine => Phenylpyruvate. D-Phenylalanine + H2O + Quinone <=> Phenylpyruvate + Ammonia + Hydroquinone (R01374, EC 1.4.5.1). Catalysed by D-amino-acid dehydrogenase: dadA (RGE_27410), dadA (RGE_34770).
Phenylpyruvate => 2-Hydroxyphenylacetate. Phenylpyruvate + Oxygen <=> 2-Hydroxyphenylacetate + CO2 (R01372, EC 1.13.11.27). Catalysed by 4-hydroxyphenylpyruvate dioxygenase: hpd (RGE_06290).
D-Phenylalanine <=> Phenylpyruvate. D-Phenylalanine + 2-Oxoglutarate <=> Phenylpyruvate + D-Glutamate (R01582, EC 2.6.1.21). Catalysed by D-alanine transaminase: RGE_44090.
2-Phenylacetamide => Phenylacetic acid. 2-Phenylacetamide + H2O <=> Phenylacetic acid + Ammonia (R02540, EC 3.5.1.4). Catalysed by amidase: RGE_07010, RGE_46080.
L-Phenylalanine => N-Acetyl-L-phenylalanine. Acetyl-CoA + L-Phenylalanine <=> CoA + N-Acetyl-L-phenylalanine (R00693, EC 2.3.1.53). Catalysed by L-phenylalanine/L-methionine N-acetyltransferase: RGE_34900.
L-Phenylalanine => 2-Phenylacetamide. L-Phenylalanine + Oxygen <=> 2-Phenylacetamide + CO2 (R00698, EC 1.11.1.21). Catalysed by catalase-peroxidase: katG (RGE_35290).
L-Phenylalanine => L-Tyrosine. Tetrahydrobiopterin + L-Phenylalanine + Oxygen <=> Dihydrobiopterin + L-Tyrosine + H2O (R01795, EC 1.14.16.1). Catalysed by phenylalanine-4-hydroxylase: phhA (RGE_43970).

The pathway described above: Phenylalanine metabolism - Rubrivivax gelatinosus
KEGG pathway rge00360
Class: Metabolism > Amino acid metabolism
